# Alanine, aspartate and glutamate metabolism - Natronosporangium hydrolyticum
KEGG pathway nhy00250
Organism: Natronosporangium hydrolyticum (Prokaryotes > Bacteria > Actinomycetota > Natronosporangium)
The steps and any description are KEGG's general ones. This genome's genes are matched to them by orthology.
Only part of this genome's gene assignments is listed here.
Class: Metabolism > Amino acid metabolism

## Reactions
- Succinate semialdehyde => Succinate. Succinate semialdehyde + NAD+ + H2O <=> Succinate + NADH + H+ (R00713, EC 1.2.1.16). Catalysed by succinate-semialdehyde dehydrogenase / glutarate-semialdehyde dehydrogenase: JQS43_05375.
- Succinate semialdehyde => Succinate. Succinate semialdehyde + NADP+ + H2O <=> Succinate + NADPH + H+ (R00714, EC 1.2.1.16, 1.2.1.79). Catalysed by succinate-semialdehyde dehydrogenase / glutarate-semialdehyde dehydrogenase: JQS43_05375.
- L-Glutamate <=> Ammonia + 2-Oxoglutarate. L-Glutamate + NAD+ + H2O <=> 2-Oxoglutarate + Ammonia + NADH + H+ (R00243, EC 1.4.1.2, 1.4.1.3). Catalysed by glutamate dehydrogenase (NAD(P)+): JQS43_15790; glutamate dehydrogenase: JQS43_06355.
- L-Glutamate <=> Ammonia + 2-Oxoglutarate. L-Glutamate + NADP+ + H2O <=> 2-Oxoglutarate + Ammonia + NADPH + H+ (R00248, EC 1.4.1.13, 1.4.1.3). Catalysed by glutamate dehydrogenase (NAD(P)+): JQS43_15790; glutamate synthase (NADPH) large chain: gltB (JQS43_08935); glutamate synthase (NADPH) small chain: JQS43_08940.
- L-Glutamine + 2-Oxoglutarate => L-Glutamate. 2 L-Glutamate + NADP+ <=> L-Glutamine + 2-Oxoglutarate + NADPH + H+ (R00114, EC 1.4.1.13). Catalysed by glutamate synthase (NADPH) large chain: gltB; glutamate synthase (NADPH) small chain: JQS43_08940.
- L-Glutamate => L-Glutamine. ATP + L-Glutamate + Ammonia <=> ADP + Orthophosphate + L-Glutamine (R00253, EC 6.3.1.2). Catalysed by glutamine synthetase: JQS43_05995, glnA (JQS43_09245), glnA (JQS43_09285).
- L-Glutamine => Ammonia + L-Glutamate. L-Glutamine + H2O <=> L-Glutamate + Ammonia (R00256, EC 3.5.1.2, 6.3.5.5). Catalysed by glutaminase: JQS43_10420; carbamoyl-phosphate synthase large subunit: carB (JQS43_12260); carbamoyl-phosphate synthase small subunit: carA (JQS43_12255); phosphoribosylformylglycinamidine synthase subunit PurQ / glutaminase: purQ (JQS43_24960).
- L-Glutamine => Carbamoyl phosphate. 2 ATP + L-Glutamine + HCO3- + H2O <=> 2 ADP + Orthophosphate + L-Glutamate + Carbamoyl phosphate (R00575, EC 6.3.5.5). Catalysed by carbamoyl-phosphate synthase large subunit: carB; carbamoyl-phosphate synthase small subunit: carA.
- L-Glutamine => D-Glucosamine 6-phosphate. L-Glutamine + D-Fructose 6-phosphate <=> L-Glutamate + D-Glucosamine 6-phosphate (R00768, EC 2.6.1.16). Catalysed by glutamine---fructose-6-phosphate transaminase (isomerizing): glmS (JQS43_04225), JQS43_04955.
- L-Glutamine => 5-Phosphoribosylamine. 5-Phosphoribosylamine + Diphosphate + L-Glutamate <=> L-Glutamine + 5-Phospho-alpha-D-ribose 1-diphosphate + H2O (R01072, EC 2.4.2.14). Catalysed by amidophosphoribosyltransferase: JQS43_24980.
- (S)-1-Pyrroline-5-carboxylate <=> L-Glutamate. (S)-1-Pyrroline-5-carboxylate + NAD+ + 2 H2O <=> L-Glutamate + NADH + H+ (R00707, EC 1.2.1.88). Catalysed by 1-pyrroline-5-carboxylate dehydrogenase: pruA (JQS43_20400).
- (S)-1-Pyrroline-5-carboxylate <=> L-Glutamate. (S)-1-Pyrroline-5-carboxylate + NADP+ + 2 H2O <=> L-Glutamate + NADPH + H+ (R00708, EC 1.2.1.88). Catalysed by 1-pyrroline-5-carboxylate dehydrogenase: pruA.
- Pyruvate => L-Alanine. L-Alanine + NAD+ + H2O <=> Pyruvate + Ammonia + NADH + H+ (R00396, EC 1.4.1.1). Catalysed by alanine dehydrogenase: ald (JQS43_12785).
- L-Aspartate <=> Oxaloacetate. L-Aspartate + 2-Oxoglutarate <=> Oxaloacetate + L-Glutamate (R00355, EC 2.6.1.1). Catalysed by aspartate aminotransferase: JQS43_03770.
- L-Aspartate => Oxaloacetate. L-Aspartate + H2O + Oxygen <=> Oxaloacetate + Ammonia + Hydrogen peroxide (R00357, EC 1.4.3.16). Catalysed by L-aspartate oxidase: JQS43_01305.
- L-Asparagine => L-Aspartate. L-Asparagine + H2O <=> L-Aspartate + Ammonia (R00485, EC 3.5.1.1). Catalysed by L-asparaginase: JQS43_22095.
- L-Aspartate <=> D-Aspartate (R00491, EC 5.1.1.13). Catalysed by aspartate racemase: JQS43_02485.
- L-Aspartate <=> L-Asparagine. ATP + L-Aspartate + L-Glutamine + H2O <=> AMP + Diphosphate + L-Asparagine + L-Glutamate (R00578, EC 6.3.5.4). Catalysed by asparagine synthase (glutamine-hydrolysing): asnB (JQS43_15350), JQS43_25785.
- L-Aspartate => N6-(1,2-Dicarboxyethyl)-AMP. GTP + IMP + L-Aspartate <=> GDP + Orthophosphate + N6-(1,2-Dicarboxyethyl)-AMP (R01135, EC 6.3.4.4). Catalysed by adenylosuccinate synthase: JQS43_24875.
- N6-(1,2-Dicarboxyethyl)-AMP => Fumarate. N6-(1,2-Dicarboxyethyl)-AMP <=> Fumarate + AMP (R01083, EC 4.3.2.2). Catalysed by adenylosuccinate lyase: JQS43_24940.
- L-Aspartate => N-Carbamoyl-L-aspartate. Carbamoyl phosphate + L-Aspartate <=> Orthophosphate + N-Carbamoyl-L-aspartate (R01397, EC 2.1.3.2). Catalysed by aspartate carbamoyltransferase catalytic subunit: JQS43_12245.
- L-Aspartate => N-(L-Arginino)succinate. ATP + L-Citrulline + L-Aspartate <=> AMP + Diphosphate + N-(L-Arginino)succinate (R01954, EC 6.3.4.5). Catalysed by argininosuccinate synthase: JQS43_12650.
- N-(L-Arginino)succinate => Fumarate. N-(L-Arginino)succinate <=> Fumarate + L-Arginine (R01086, EC 4.3.2.1). Catalysed by argininosuccinate lyase: argH (JQS43_12655).
